Organism: Flagellimonas maritima. Proteins placed by automatic annotation (unreviewed entries).

Sub-pathway: glycine from L-serine
Step 1 of 1: glycine hydroxymethyltransferase (EC 2.1.2.1). Genes: glyA (HME9304_03379, A0A2Z4LXA2)
  (6R)-5,10-methylene-5,6,7,8-tetrahydrofolate + glycine + H2O = (6S)-5,6,7,8-tetrahydrofolate + L-serine [RHEA:15481]

Pathway: glycine biosynthesis (amino-acid biosynthesis) in Flagellimonas maritima.
